Regulon: Lj3g3v1075120 targets
Species: Lotus japonicus
Database: PlantRegMap
Method: promoter motif matches that lie in conserved elements or pass the FunTFBS conservation filter

Targets with a functional binding site (FunTFBS) (40):
Lj2g3v3105990 Lj0g3v0291899 Lj2g3v3393220 Lj3g3v2661230 Lj0g3v0364389 Lj0g3v0347409 Lj1g3v2582310 Lj0g3v0266439 Lj3g3v2661220 Lj0g3v0024769 Lj0g3v0162869 Lj2g3v2000330 Lj0g3v0364379 Lj0g3v0243569 Lj1g3v3929210 Lj5g3v0705410 Lj0g3v0133079 Lj0g3v0297619 Lj3g3v1770810 Lj3g3v2661240 Lj3g3v2212490 Lj0g3v0348549 Lj6g3v0450070 Lj1g3v3975830 Lj0g3v0322169
Lj4g3v1879150 Lj0g3v0080159 Lj4g3v2401040 Lj0g3v0056009 Lj3g3v0838370 Lj0g3v0348539 Lj2g3v3032990 Lj0g3v0312069 Lj2g3v0044780 Lj0g3v0322159 Lj1g3v3929220 Lj0g3v0122709 Lj2g3v3224160 Lj0g3v0306809 Lj1g3v4578700

Targets with a motif in a conserved element (192):
Lj0g3v0331199, Lj0g3v0207699, Lj0g3v0334189, Lj4g3v1683230, Lj0g3v0306649, Lj6g3v2245590, Lj0g3v0056439, Lj2g3v2314990, Lj4g3v0095170, Lj0g3v0327699, Lj0g3v0311309, Lj0g3v0322789, Lj0g3v0321499, Lj6g3v2245650, Lj0g3v0044639, Lj0g3v0362099, Lj0g3v0201099, Lj0g3v0316709, Lj0g3v0296389, Lj0g3v0322629, Lj5g3v1712560, Lj4g3v0177490, Lj0g3v0292109, Lj0g3v0304179, Lj0g3v0346299,
Lj0g3v0309589, Lj4g3v1933380, Lj0g3v0352859, Lj0g3v0308529, Lj0g3v0330279, Lj0g3v0318069, Lj0g3v0307379, Lj0g3v0046849, Lj0g3v0291609, Lj0g3v0318229, Ljmitog3v0000300, Lj0g3v0327269, Lj0g3v0344539, Lj0g3v0353239, Lj0g3v0335639, Lj6g3v0014550, Lj1g3v4419820, Lj0g3v0308519, Lj0g3v0295079, Lj0g3v0294459, Lj0g3v0313299, Lj0g3v0326629, Lj0g3v0304359, Lj0g3v0347569, Lj1g3v3383530,
Lj3g3v1541410, Lj1g3v4752870, Lj0g3v0310269, Lj0g3v0294939, Lj1g3v4316360, Lj5g3v0528980, Ljmitog3v0000270, Lj0g3v0352009, Lj3g3v0040890, Lj2g3v2413530, Lj2g3v2315010, Lj0g3v0295069, Lj3g3v0234070, Lj4g3v2754240, Lj0g3v0348399, Lj0g3v0291139, Lj0g3v0319549, Lj0g3v0017219, Lj0g3v0331499, Lj0g3v0355259, Lj0g3v0335929, Lj0g3v0354879, Lj0g3v0364289, Lj0g3v0364259, Lj0g3v0327559,
Lj1g3v5048280, Lj2g3v1252510, Lj1g3v1290390, Lj0g3v0344419, Lj0g3v0289309, Lj5g3v1699210, Lj0g3v0328329, Lj6g3v0014560, Lj0g3v0362089, Lj1g3v0270330, Lj0g3v0314239, Lj0g3v0302399, Lj0g3v0154629, Lj0g3v0319629, Lj6g3v0227610, Lj0g3v0313669, Lj1g3v1525880, Lj1g3v4419740, Lj0g3v0164199, Lj0g3v0316279, Lj0g3v0356879, Lj0g3v0347349, Lj6g3v0608270, Lj0g3v0312319, Lj0g3v0355979,
Lj0g3v0341129, Lj0g3v0335009, Lj0g3v0322289, Lj0g3v0213549, Lj0g3v0218539, Lj0g3v0292099, Lj0g3v0294329, Lj0g3v0296299, Lj0g3v0156169, Lj2g3v0915060, Lj0g3v0302199, Lj0g3v0335269, Lj1g3v5034930, Lj0g3v0296489, Lj0g3v0251749, Lj3g3v1541380, Lj3g3v1528030, Lj0g3v0340199, Lj0g3v0356859, Lj0g3v0307389, Lj5g3v2013810, Lj0g3v0207729, Lj0g3v0324979, Lj5g3v1015840, Lj0g3v0353599,
Lj4g3v1933400, Lj3g3v0755150, Lj0g3v0295089, Lj0g3v0298879, Lj0g3v0313189, Lj0g3v0335079, Lj0g3v0310039, Lj0g3v0305179, Lj0g3v0335359, Lj2g3v0932660, Lj4g3v2140120, Lj0g3v0291929, Lj0g3v0318779, Lj4g3v0177500, Lj0g3v0362109, Lj1g3v0514200, Lj0g3v0342719, Lj4g3v2140110, Lj0g3v0318919, Lj0g3v0322719, Lj0g3v0341499, Lj0g3v0055049, Lj0g3v0355519, Lj1g3v1815480, Lj4g3v1600420,
Lj5g3v1015230, Lj0g3v0340369, Lj1g3v1720240, Lj0g3v0169329, Lj0g3v0311639, Lj4g3v1635330, Lj4g3v0047620, Lj3g3v2722630, Lj0g3v0314549, Lj3g3v2320740, Lj0g3v0326479, Lj0g3v0347149, Lj0g3v0362139, Lj0g3v0342519, Lj0g3v0322239, Lj0g3v0314369, Lj0g3v0164189, Lj0g3v0339559, Lj1g3v0112760, Lj4g3v0119560, Lj0g3v0265389, Lj0g3v0319539, Lj0g3v0291679, Lj4g3v0654410, Lj0g3v0295569,
Lj1g3v0270250, Lj0g3v0174919, Lj0g3v0314709, Lj0g3v0299369, Lj0g3v0310379, Lj0g3v0207689, Lj6g3v2017630, Lj4g3v1415300, Lj0g3v0335069, Lj0g3v0346239, Lj0g3v0343119, Lj5g3v1699040, Lj0g3v0309379, Lj0g3v0328389, Lj1g3v1720230, Lj0g3v0319139, Lj4g3v0772170
